Nup155
Organism: Mus musculus (translated from human by orthology)
Identifier: Q99P88
Protein name: Nuclear pore complex protein Nup155

Regulation collected from pathway and interaction resources:
- Myc (Myc proto-oncogene protein) activates Nup155 [SPIKE; PMID 17093053]
- Signalling regulators without a cited paper, each activates Nup155: Rcc1 [Wang]
- Myc (Myc proto-oncogene protein) induces transcription of Nup155 [DoRothEA-A, HTRI, HTRIdb, RegNetwork, TFactS, TRED, DoRothEA confidence A; PMID 12747840, 18414489]
- E2f4 (Transcription factor E2F4) regulates transcription of Nup155 [HTRIdb, PAZAR, ReMap, DoRothEA confidence B; PMID 17531812]
- Rbpj (Recombining binding protein suppressor of hairless) induces transcription of Nup155 [TFactS; PMID 15979417]
- Binding partners, no direction known: Aaas [HINT, Wang; PMID 35679397]; Gle1 [HINT, HPRD, Lit-BM-17, SPIKE; PMID 14645504, 24243016, 29899397, 16189514]; Nup188 [HINT, Wang; PMID 27081072, 35679397]; Nup205 [HINT, Wang; PMID 27081072, 30488537, 34646014, 35679397]; Nup210 [HINT, Wang; PMID 35679397]; Nup35 [HINT, Wang; PMID 35679397, 35679425]; Nup93 [HINT, Wang; PMID 27081072, 34646014, 35679397]; Nup98 [HINT, Wang; PMID 29899397, 35679397, 35679425]; Zfyve9 [HPRD, SPIKE; PMID 15231748, 16189514]